One subsystem of EMBL GEMs Fimbriiglobus ruber SP5, a genome-scale metabolic model of Fimbriiglobus ruber SP5: 7 reactions and 4 genes.
The model file names no subsystems; reactions are grouped by the subsystem or pathway that their identifiers have in BiGG, VMH, KEGG or MetaCyc, so a group may be only a fragment of its pathway.

1. Aldehyde dehydrogenase  aminoacetaldehyde  NAD
   H2O + NAD+ + Aminoacetaldehyde => Glycine + H+ + NADH  (cytosol)

2. Aldehyde dehydrogenase  hexanal  NAD, EC 1.2.1.3, 1.2.1.36, 1.2.1.48
   H2O + NAD+ + Hexanal => 2 H+ + Hexanoate (n-C6:0) + NADH  (cytosol)

3. Galactarate dehydratase, EC 4.2.1.42
   D Galactarate => H2O + 5 Dehydro 4 deoxy D glucarate  (cytosol)
   Genes: WP_088256489.1

4. 5 dehydro 4 deoxyglucarate aldolase, EC 4.1.2.20
   5 Dehydro 4 deoxy D glucarate => Pyruvate + 2 Hydroxy 3 oxopropanoate  (cytosol)

5. 2 hydroxy 3 oxopropionate reductase  NAD, EC 1.1.1, 1.1.1.60
   (R)-Glycerate + NAD+ <=> H+ + NADH + 2 Hydroxy 3 oxopropanoate  (cytosol)
   Genes: WP_088258552.1

6. Methyl cis aconitase
   2-Methylcitrate <=> Methylisocitrate  (cytosol)
   Genes: WP_088253615.1

7. Tartrate decarboxylase, EC 4.1.1.73
   H+ + L-tartrate => CO2 + (R)-Glycerate  (cytosol)
   Genes: WP_088257835.1

Subsystem: Carbohydrates and related molecules